Organism: Apophysomyces ossiformis. Proteins placed by automatic annotation (unreviewed entries).

Sub-pathway: (S)-dihydroorotate from bicarbonate
Step 2 of 3: aspartate carbamoyltransferase (EC 2.1.3.2); carbamoyl-phosphate synthase (glutamine-hydrolyzing) (EC 6.3.5.5); carbamoyl-phosphate synthase (ammonia) (EC 6.3.4.16); glutaminase (EC 3.5.1.2). Genes: EC973_001655 (A0A8H7ETB9)
  carbamoyl phosphate + L-aspartate = N-carbamoyl-L-aspartate + phosphate + H(+) [RHEA:20013]
  hydrogencarbonate + L-glutamine + 2 ATP + H2O = carbamoyl phosphate + L-glutamate + 2 ADP + phosphate + 2 H(+) [RHEA:18633]
  hydrogencarbonate + NH4(+) + 2 ATP = carbamoyl phosphate + 2 ADP + phosphate + 2 H(+) [RHEA:18029]
  L-glutamine + H2O = L-glutamate + NH4(+) [RHEA:15889]

Sub-pathway: UMP from orotate
Step 2 of 2: orotidine-5'-phosphate decarboxylase (EC 4.1.1.23). Genes: URA3 (EC973_004920, A0A8H7BPQ8)
  orotidine 5'-phosphate + H(+) = UMP + CO2 [RHEA:11596]

Not placed at a step:
Other members. Genes: EC973_001665 (A0A8H7BYG5), EC973_000030 (A0A8H7ETU4)

Pathway: UMP biosynthesis via de novo pathway (pyrimidine metabolism) in Apophysomyces ossiformis.
